# Histidine metabolism - Desulfomicrobium sp. ZS1
KEGG pathway desu00340
Organism: Desulfomicrobium sp. ZS1 (Prokaryotes > Bacteria > Thermodesulfobacteriota > Desulfomicrobium)
Projected from a reference pathway through KEGG orthologs, so not all of it need apply to this organism.
Class: Metabolism > Amino acid metabolism

## Histidine biosynthesis, PRPP => histidine (module M00026, partly present)
Step 1: 5-Phospho-alpha-D-ribose 1-diphosphate <=> 1-(5-Phospho-D-ribosyl)-ATP. 1-(5-Phospho-D-ribosyl)-ATP + Diphosphate <=> ATP + 5-Phospho-alpha-D-ribose 1-diphosphate (R01071, EC 2.4.2.17). Catalysed by ATP phosphoribosyltransferase: hisG (NLA06_15375).
Step 2: 1-(5-Phospho-D-ribosyl)-ATP => Phosphoribosyl-AMP. Reaction R04035. No gene is listed for this step.
Step 3: Phosphoribosyl-AMP => 5-(5-Phospho-D-ribosylaminoformimino)-1-(5-phosphoribosyl)-imidazole-4-carboxamide. Phosphoribosyl-AMP + H2O <=> 5-(5-Phospho-D-ribosylaminoformimino)-1-(5-phosphoribosyl)-imidazole-4-carboxamide (R04037, EC 3.5.4.19). Catalysed by phosphoribosyl-AMP cyclohydrolase: hisI (NLA06_15380).
Step 4: 5-(5-Phospho-D-ribosylaminoformimino)-1-(5-phosphoribosyl)-imidazole-4-carboxamide <=> N-(5'-Phospho-D-1'-ribulosylformimino)-5-amino-1-(5''-phospho-D-ribosyl)-4-imidazolecarboxamide (R04640, EC 5.3.1.16). Catalysed by phosphoribosylformimino-5-aminoimidazole carboxamide ribotide isomerase: hisA (NLA06_12445).
Step 5: N-(5'-Phospho-D-1'-ribulosylformimino)-5-amino-1-(5''-phospho-D-ribosyl)-4-imidazolecarboxamide => D-erythro-1-(Imidazol-4-yl)glycerol 3-phosphate. N-(5'-Phospho-D-1'-ribulosylformimino)-5-amino-1-(5''-phospho-D-ribosyl)-4-imidazolecarboxamide + L-Glutamine <=> D-erythro-1-(Imidazol-4-yl)glycerol 3-phosphate + 1-(5'-Phosphoribosyl)-5-amino-4-imidazolecarboxamide + L-Glutamate (R04558, EC 4.3.2.10). Catalysed by imidazole glycerol-phosphate synthase subunit HisF: hisF (NLA06_17355); imidazole glycerol-phosphate synthase subunit HisH: hisH (NLA06_17360).
Step 6: D-erythro-1-(Imidazol-4-yl)glycerol 3-phosphate => 3-(Imidazol-4-yl)-2-oxopropyl phosphate. D-erythro-1-(Imidazol-4-yl)glycerol 3-phosphate <=> 3-(Imidazol-4-yl)-2-oxopropyl phosphate + H2O (R03457, EC 4.2.1.19). Catalysed by imidazoleglycerol-phosphate dehydratase: hisB (NLA06_12455).
Step 7: 3-(Imidazol-4-yl)-2-oxopropyl phosphate <=> L-Histidinol phosphate. L-Histidinol phosphate + 2-Oxoglutarate <=> 3-(Imidazol-4-yl)-2-oxopropyl phosphate + L-Glutamate (R03243, EC 2.6.1.9). Catalysed by histidinol-phosphate aminotransferase: hisC (NLA06_10355).
Step 8: L-Histidinol phosphate => L-Histidinol. L-Histidinol phosphate + H2O <=> L-Histidinol + Orthophosphate (R03013, EC 3.1.3.15). Catalysed by histidinol-phosphatase (PHP family): NLA06_17035.
Step 9: L-Histidinol => L-Histidinal. L-Histidinol + NAD+ <=> L-Histidinal + NADH + H+ (R03012, EC 1.1.1.23). Catalysed by histidinol dehydrogenase: hisD (NLA06_11310).
Step 10: L-Histidinal => L-Histidine. L-Histidinal + H2O + NAD+ <=> L-Histidine + NADH + H+ (R01163, EC 1.1.1.23). Catalysed by histidinol dehydrogenase: hisD.
